Organism: Thermoflavifilum thermophilum. Proteins placed by automatic annotation (unreviewed entries).

Sub-pathway: sirohydrochlorin from precorrin-2
Step 1 of 1: precorrin-2 dehydrogenase (EC 1.3.1.76). Genes: SAMN05660895_2023 (A0A1I7NIM7)
  precorrin-2 + NAD(+) = sirohydrochlorin + NADH + 2 H(+) [RHEA:15613]

Pathway: siroheme biosynthesis (porphyrin-containing compound metabolism) in Thermoflavifilum thermophilum.
